Organism: Quercus suber
Source: CorkoakCyc enzyme list, placed on PMN pathways by enzyme name (computationally predicted pathway/genome database)

Reactions in order:
1. L-tyrosine + 2-oxoglutarate <=> 3-(4-hydroxyphenyl)pyruvate + L-glutamate (EC 2.6.1.1, 2.6.1.57, 2.6.1.5, 2.6.1.27)
   enzyme: tyrosine aminotransferase, encoded by LOC112021063, LOC111992969, LOC111994870, LOC112026216, LOC112010065, LOC111983831, LOC111985001, LOC112012483, LOC112013244, LOC112013265, LOC112013270, LOC112013773, LOC112037363, LOC112000313, LOC112001678, LOC112001990

Genes (16): LOC112021063, LOC111992969, LOC111994870, LOC112026216, LOC112010065, LOC111983831, LOC111985001, LOC112012483, LOC112013244, LOC112013265, LOC112013270, LOC112013773, LOC112037363, LOC112000313, LOC112001678, LOC112001990

Pathway name: 4-hydroxyphenylpyruvate biosynthesis

Identifier: PWY-5886
Synonyms: 4-hydroxyphenylpyruvic acid biosynthesis
Pathway class: Aromatic Compound Biosynthesis
Part of: superpathway of plastoquinol biosynthesis
Evidence in the reference record: computational

Summary (from the reference record of this pathway):
The conversion of L-tyrosine to 3-(4-hydroxyphenyl)pyruvate by an aminotransferase is a common reaction, found in most organisms. In some organisms it is part of degradative pathways (as in L-tyrosine degradation I) while in others it is part of biosynthetic pathways (as in plastoquinol-9 biosynthesis I). 3-(4-hydroxyphenyl)pyruvate is an central precursor, which is used for the synthesis of primary metabolites such as plastoquinone-9 and vitamin E, both important quinones found in all oxygenic photosynthetic organisms, as well as secondary metabolites, such as rosmarinate.
